Methylglyoxal Metabolism in Citreicella thiooxidans DSM 10146
Subsystem of EMBL GEMs Citreicella thiooxidans DSM 10146, a genome-scale metabolic model of Citreicella thiooxidans DSM 10146. It holds 4 reactions and 6 genes.
The model file names no subsystems; reactions are grouped by the subsystem or pathway that their identifiers have in BiGG, VMH, KEGG or MetaCyc, so a group may be only a fragment of its pathway.

1. Methylglyoxal synthase, EC 4.2.3.3
   Dihydroxyacetone phosphate => Methylglyoxal + Phosphate  (cytosol)
   Genes: BLQ77_RS05570 or BLQ77_RS19065 (can also be spontaneous)

2. Aldose reductase (methylglyoxal), EC 1.1.1.-
   H+ + Methylglyoxal + NADPH => Acetol + NADP+  (cytosol)
   Genes: BLQ77_RS10970

3. Lactoylglutathione lyase, EC 4.4.1.5
   Reduced glutathione + Methylglyoxal => (R)-S-Lactoylglutathione  (cytosol)
   Genes: gloA2 or BLQ77_RS04280

4. Hydroxyacylglutathione hydrolase, EC 3.1.2.6
   H2O + (R)-S-Lactoylglutathione => Reduced glutathione + H+ + D-Lactate  (cytosol)
   Genes: BLQ77_RS02165

Genes: BLQ77_RS10970, BLQ77_RS02165, gloA2, BLQ77_RS04280, BLQ77_RS05570, BLQ77_RS19065